# Pentose phosphate pathway - Stygiolobus caldivivus
KEGG pathway csty00030
Organism: Stygiolobus caldivivus (Prokaryotes > Archaea > Thermoproteota > Stygiolobus)
Derived from the reference map by orthology, which does not show that the pathway is active here.
Class: Metabolism > Carbohydrate metabolism

The pentose phosphate pathway is a process of glucose turnover that produces NADPH as reducing equivalents and pentoses as essential parts of nucleotides. There are two different phases in the pathway. One is irreversible oxidative phase in which glucose-6P is converted to ribulose-5P by oxidative decarboxylation, and NADPH is generated. The other is reversible non-oxidative phase in which phosphorylated sugars are interconverted to generate xylulose-5P, ribulose-5P, and ribose-5P. Phosphoribosyl pyrophosphate (PRPP) formed from ribose-5P is an activated compound used in the biosynthesis of histidine and purine/pyrimidine nucleotides. This pathway map also shows the Entner-Doudoroff pathway where 6-P-gluconate is dehydrated and then cleaved into pyruvate and glyceraldehyde-3P.

Semi-phosphorylative Entner-Doudoroff pathway, gluconate/galactonate => glycerate-3P (module M00633, complete in this genome):
Step 1: D-Gluconic acid => 2-Dehydro-3-deoxy-D-gluconate. D-Gluconic acid <=> 2-Dehydro-3-deoxy-D-gluconate + H2O (R01538, EC 4.2.1.140). Catalysed by gluconate/galactonate dehydratase: KN1_06730.
Step 2: 2-Dehydro-3-deoxy-D-gluconate => 2-Dehydro-3-deoxy-6-phospho-D-gluconate. ATP + 2-Dehydro-3-deoxy-D-gluconate <=> ADP + 2-Dehydro-3-deoxy-6-phospho-D-gluconate (R01541, EC 2.7.1.178). Catalysed by 2-dehydro-3-deoxyglucono/galactono-kinase: KN1_14730.
Step 3: 2-Dehydro-3-deoxy-6-phospho-D-gluconate <=> D-Glyceraldehyde 3-phosphate + Pyruvate (R05605, EC 4.1.2.55). Catalysed by 2-dehydro-3-deoxy-phosphogluconate/2-dehydro-3-deoxy-6-phosphogalactonate aldolase: KN1_14740.
Step 4: New starting compound: D-Galactonate => 2-Dehydro-3-deoxy-D-galactonate. D-Galactonate <=> 2-Dehydro-3-deoxy-D-galactonate + H2O (R03033, EC 4.2.1.140). Catalysed by gluconate/galactonate dehydratase: KN1_06730.
Step 5: 2-Dehydro-3-deoxy-D-galactonate => 2-Dehydro-3-deoxy-6-phospho-D-galactonate. ATP + 2-Dehydro-3-deoxy-D-galactonate <=> ADP + 2-Dehydro-3-deoxy-6-phospho-D-galactonate (R03387, EC 2.7.1.178). Catalysed by 2-dehydro-3-deoxyglucono/galactono-kinase: KN1_14730.
Step 6: 2-Dehydro-3-deoxy-6-phospho-D-galactonate => D-Glyceraldehyde 3-phosphate. 2-Dehydro-3-deoxy-6-phospho-D-galactonate <=> Pyruvate + D-Glyceraldehyde 3-phosphate (R01064, EC 4.1.2.55). Catalysed by 2-dehydro-3-deoxy-phosphogluconate/2-dehydro-3-deoxy-6-phosphogalactonate aldolase: KN1_14740.
Step 7: D-Glyceraldehyde 3-phosphate => 3-Phospho-D-glycerate. D-Glyceraldehyde 3-phosphate + NADP+ + H2O <=> 3-Phospho-D-glycerate + NADPH + H+ (R01058, EC 1.2.1.90). Catalysed by glyceraldehyde-3-phosphate dehydrogenase [NAD(P)+]: KN1_14760. Alternatively: D-Glyceraldehyde 3-phosphate + NAD+ + H2O <=> 3-Phospho-D-glycerate + NADH + H+ (R10860, EC 1.2.1.90). Catalysed by glyceraldehyde-3-phosphate dehydrogenase [NAD(P)+]: KN1_14760.

Non-phosphorylative Entner-Doudoroff pathway, gluconate/galactonate => glycerate (module M00309, complete in this genome):
Step 1: D-Gluconic acid => 2-Dehydro-3-deoxy-D-gluconate. Reaction R01538 (KN1_06730), as in step 1 of module M00633.
Step 2: 2-Dehydro-3-deoxy-D-gluconate <=> D-Glyceraldehyde + Pyruvate (R08570, EC 4.1.2.55). Catalysed by 2-dehydro-3-deoxy-phosphogluconate/2-dehydro-3-deoxy-6-phosphogalactonate aldolase: KN1_14740.
Step 3: New starting compound: D-Galactonate => 2-Dehydro-3-deoxy-D-galactonate. Reaction R03033 (KN1_06730), as in step 4 of module M00633.
Step 4: 2-Dehydro-3-deoxy-D-galactonate => D-Glyceraldehyde + Pyruvate. 2-Dehydro-3-deoxy-D-galactonate <=> Pyruvate + D-Glyceraldehyde (R10616, EC 4.1.2.55). Catalysed by 2-dehydro-3-deoxy-phosphogluconate/2-dehydro-3-deoxy-6-phosphogalactonate aldolase: KN1_14740.
Step 5: D-Glyceraldehyde => D-Glycerate. D-Glyceraldehyde + H2O + Acceptor <=> D-Glycerate + Reduced acceptor (R10324, EC 1.2.99.8). Catalysed by glyceraldehyde dehydrogenase large subunit: KN1_14610; glyceraldehyde dehydrogenase medium subunit: KN1_14630; glyceraldehyde dehydrogenase small subunit: KN1_14620.

Pentose phosphate pathway, archaea, fructose-6P => ribose-5P (module M00580, complete in this genome):
Step 1: D-Fructose 6-phosphate <=> D-arabino-Hex-3-ulose 6-phosphate. D-arabino-Hex-3-ulose 6-phosphate <=> D-Fructose 6-phosphate (R05339, EC 5.3.1.27). Catalysed by 6-phospho-3-hexuloisomerase: KN1_18200.
Step 2: D-arabino-Hex-3-ulose 6-phosphate <=> D-Ribulose 5-phosphate. D-Ribulose 5-phosphate + Formaldehyde <=> D-arabino-Hex-3-ulose 6-phosphate (R05338, EC 4.1.2.43). Catalysed by 3-hexulose-6-phosphate synthase: KN1_17010.
Step 3: D-Ribulose 5-phosphate <=> D-Ribose 5-phosphate. D-Ribose 5-phosphate <=> D-Ribulose 5-phosphate (R01056, EC 5.3.1.6). Catalysed by ribose 5-phosphate isomerase A: KN1_25290.

Pentose phosphate pathway, non-oxidative phase, fructose-6P => ribose-5P (module M00007, partly present):
Step 1: D-Fructose 6-phosphate + D-Glyceraldehyde 3-phosphate <=> D-Erythrose 4-phosphate + D-Xylulose 5-phosphate (R01067, EC 2.2.1.1). Catalysed by transketolase: KN1_07650, KN1_07660.
Step 2: D-Erythrose 4-phosphate + D-Fructose 6-phosphate <=> Sedoheptulose 7-phosphate + D-Glyceraldehyde 3-phosphate. Reaction R08575. No gene is listed for this step.
Step 3: Sedoheptulose 7-phosphate + D-Glyceraldehyde 3-phosphate <=> D-Ribose 5-phosphate + D-Xylulose 5-phosphate (R01641, EC 2.2.1.1). Catalysed by transketolase: KN1_07650, KN1_07660.
Step 4: D-Xylulose 5-phosphate <=> D-Ribulose 5-phosphate. Reaction R01529. No gene is listed for this step.
Step 5: D-Ribulose 5-phosphate <=> D-Ribose 5-phosphate. Reaction R01056 (KN1_25290), as in step 3 of module M00580.

Further reactions:
- D-Fructose 6-phosphate <=> alpha-D-Glucose 6-phosphate. alpha-D-Glucose 6-phosphate <=> D-Fructose 6-phosphate (R13199, EC 5.3.1.9). Catalysed by glucose/mannose-6-phosphate isomerase: KN1_07900.
- alpha-D-Glucose 6-phosphate <=> beta-D-Glucose 6-phosphate (R02739, EC 5.3.1.9). Catalysed by glucose/mannose-6-phosphate isomerase: KN1_07900.
- D-Fructose 1,6-bisphosphate <=> D-Glyceraldehyde 3-phosphate. D-Fructose 1,6-bisphosphate <=> Glycerone phosphate + D-Glyceraldehyde 3-phosphate (R01068, EC 4.1.2.13). Catalysed by fructose 1,6-bisphosphate aldolase/phosphatase: KN1_18790; fructose-bisphosphate aldolase, class I: KN1_06780.
- D-Ribose 5-phosphate <=> 5-Phospho-alpha-D-ribose 1-diphosphate. ATP + D-Ribose 5-phosphate <=> AMP + 5-Phospho-alpha-D-ribose 1-diphosphate (R01049, EC 2.7.6.1). Catalysed by ribose-phosphate pyrophosphokinase: KN1_15370.
- D-Fructose 1,6-bisphosphate => D-Fructose 6-phosphate. D-Fructose 1,6-bisphosphate + H2O <=> D-Fructose 6-phosphate + Orthophosphate (R00762, EC 3.1.3.11). Catalysed by fructose 1,6-bisphosphate aldolase/phosphatase: KN1_18790.
- alpha-D-Glucose 6-phosphate <=> beta-D-Fructose 6-phosphate (R02740, EC 5.3.1.9). Catalysed by glucose/mannose-6-phosphate isomerase: KN1_07900.
- D-Glycerate => 2-Phospho-D-glycerate. D-Glycerate + ATP <=> 2-Phospho-D-glycerate + ADP (R08572, EC 2.7.1.165). Catalysed by glycerate 2-kinase: KN1_04600.
- D-Ribose <=> D-Ribose 5-phosphate. ATP + D-Ribose <=> ADP + D-Ribose 5-phosphate (R01051, EC 2.7.1.15). Catalysed by ribokinase: KN1_07110, KN1_08100.
- alpha-D-Ribose 1-phosphate <=> D-Ribose 5-phosphate (R01057, EC 5.4.2.2). Catalysed by phosphomannomutase / phosphoglucomutase: KN1_17050.
- Deoxyribose <=> 2-Deoxy-D-ribose 5-phosphate. 2-Deoxy-D-ribose 5-phosphate + ADP <=> Deoxyribose + ATP (R02750, EC 2.7.1.15). Catalysed by ribokinase: KN1_07110, KN1_08100.
- D-Glucose => D-Glucono-1,5-lactone. D-Glucose + NADP+ <=> D-Glucono-1,5-lactone + NADPH + H+ (R07147, EC 1.1.1.359). Catalysed by aldose 1-dehydrogenase [NAD(P)+]: KN1_23070.

Modules complete in this genome:
- Non-phosphorylative Entner-Doudoroff pathway, gluconate/galactonate => glycerate (M00309)
- PRPP biosynthesis, ribose-5P => PRPP (M00005)
- Semi-phosphorylative Entner-Doudoroff pathway, gluconate/galactonate => glycerate-3P (M00633)
- Pentose phosphate pathway, archaea, fructose-6P => ribose-5P (M00580)
